Purine nucleoside salvage in Tenacibaculum singaporense

Class: Purine metabolism. Proteins placed by automatic annotation (unreviewed entries).

Other members. Genes: D6T69_03680 (A0A3Q8RP88)
